One CAZy family.
Mechanism: Inverting e
3D Structure Status: parallel β-helix
Catalytic Nucleophile/Base: Not known
Catalytic Proton Donor: Glu

Activities (name, then the residues and bonds around the reacting bond, then the reactant):
EC 3.2.1.39: glucan endo-b-1,3-glucosidase bDGlcp 1,3 bDGlcp 1,3 bDGlcp 1,3 bDGlcp H2O
EC 3.2.1.58: glucan exo-b-1,3-glucosidase [bDGlcp 1,3 bDGlcp 1,3 bDGlcp H2O
EC 3.2.1.-: laminarin endo-b-1,3-glucosidase bDGlcp 1,6 bDGlcp 1,3 bDGlcp 1,3 bDGlcp H2O
Characterized enzymes:
exo-β-1,3-glucanase (BGN3.2), EC 3.2.1.58 - Acremonium sp. OXF C13; GenBank AAW47927.1; UniProt Q5I5C0
exo-β-1,3-glucanase (ExgA), EC 3.2.1.58 - Ampelomyces quisqualis; GenBank AAC09172.1; UniProt O59898
exo-β-1,3-glucanase (ExgS), EC 3.2.1.58 - Aspergillus phoenicis ATCC14332; GenBank BAB83607.1; UniProt Q8X1V8
exo-β-1,3-glucanase (Exg1), EC 3.2.1.58 - Bipolaris zeicola SB111; GenBank AAC71062.1; UniProt P49426
exo-β-1,3-glucanase (Cmg1), EC 3.2.1.58 - Coniothyrium minitans CM2; GenBank AAF63758.1; UniProt Q9P8J3
exo-β-1,3-glucanase (Exg2; EXG2), EC 3.2.1.58 - Lentinula edodes H600; GenBank BAE20245.1; UniProt Q401R8
laminarin endo-β-1,3-glucosidase, partial (Mnlam55A), EC 3.2.1.- - Microdochium nivale; GenBank BEK81619.1; PDB 8JHH
exo-β-1,3-glucanase (ExgP), EC 3.2.1.58 - Penicillium sp. KH10; GenBank BAH69264.1; UniProt C4TMX7
exo-β-1,3-glucanase (PcLam55A) (Lam55A), EC 3.2.1.58 - Phanerochaete chrysosporium K-3; GenBank BAE48426.1; UniProt Q2Z1W1; PDB 3EQN, 3EQO
exo-β-1,3-glucanase (GluN;CtLam55), EC 3.2.1.58 - Thermochaetoides thermophila CT2; GenBank ACS66685.1; UniProt D8UU87, G0S3N2, G8XQY9; PDB 5M5Z, 5M60
exo-β-1,3-exoglucanase (Tag83), EC 3.2.1.58 - Trichoderma asperellum; GenBank ABY19519.1; UniProt A9YZW0
exo-β-1,3-glucanase (Gluc78), EC 3.2.1.58 - Trichoderma atroviride P1; GenBank AAF80600.1; UniProt Q9P491
exo-β-1,3-glucanase (Xbg1.3-110), EC 3.2.1.58 - Trichoderma hamatum LU593; GenBank AAP33112.1; UniProt Q86ZP7
endo-β-1,3-glucanase (Bgn13.1;SGH1), EC 3.2.1.39 - Trichoderma harzianum CECT 2413 / 12; GenBank AAV00004.1; UniProt B3VI28, P53626
exo-β-1,3-glucanase (Lam1.3), EC 3.2.1.58 - Trichoderma harzianum T-Y; GenBank AAV00003.1; UniProt O14402
endo-β-1,3-glucanase / laminarinase (LamAI), EC 3.2.1.39 - Trichoderma viride U-1; GenBank BAD67019.1; UniProt Q5W8W6
glucan exo-β-1,3-glucosidase (G9376), EC 3.2.1.58 - Penicillium sumatraense 2

Name of this entry: Glycoside Hydrolase family GH55_2.